Protoheme biosynthesis in Mycobacteroides stephanolepidis

Class: Porphyrin-containing compound metabolism. Proteins placed by automatic annotation (unreviewed entries).

Member: coproporphyrinogen III oxidase (coproporphyrin-forming) (EC 1.3.3.15). Genes: MSTE_02950 (A0A1Z4EZ46)
  coproporphyrinogen III + 3 O2 = coproporphyrin III + 3 H2O2 [RHEA:43436]
Member: coproporphyrin ferrochelatase (EC 4.99.1.9). Genes: hemH (MSTE_02662, A0A1Z4EYG0)
  Fe-coproporphyrin III + 2 H(+) = coproporphyrin III + Fe(2+) [RHEA:49572]
